# Base excision repair - Rhizobium anhuiense bv. trifolii
KEGG pathway raw03410
Organism: Rhizobium anhuiense bv. trifolii (Prokaryotes > Bacteria > Alphaproteobacteria > Rhizobium)
Projected from a reference pathway through KEGG orthologs, so not all of it need apply to this organism.
Class: Genetic Information Processing > Replication and repair

Base excision repair (BER) is the predominant DNA damage repair pathway for the processing of small base lesions, derived from oxidation and alkylation damages. BER is normally defined as DNA repair initiated by lesion-specific DNA glycosylases and completed by either of the two sub-pathways: short-patch BER where only one nucleotide is replaced and long-patch BER where 2-13 nucleotides are replaced. Each sub-pathway of BER relies on the formation of protein complexes that assemble at the site of the DNA lesion and facilitate repair in a coordinated fashion. This process of complex formation appears to provide an increase in specificity and efficiency to the BER pathway, thereby facilitating the maintenance of genome integrity by preventing the accumulation of highly toxic repair intermediates.

Genes:
nth (NE851_30280): endonuclease III [K10773; EC 3.2.2.-, 4.2.99.18]
ung (NE851_27930): uracil-DNA glycosylase [K03648; EC 3.2.2.27]
mutY (NE851_15230): A/G-specific adenine glycosylase [K03575; EC 3.2.2.31]
NE851_28490: DNA-3-methyladenine glycosylase [K03652; EC 3.2.2.21]
mutM (NE851_11820): bifunctional DNA-formamidopyrimidine glycosylase/DNA-(apurinic or apyrimidinic site) lyase [K10563; EC 3.2.2.23, 4.2.99.18]
NE851_30840: DNA-3-methyladenine glycosylase [K01247; EC 3.2.2.21]
NE851_02495: DNA-3-methyladenine glycosylase I [K01246; EC 3.2.2.20]
NE851_07675: DNA-3-methyladenine glycosylase I [K01246; EC 3.2.2.20]
NE851_14305: DNA-3-methyladenine glycosylase I [K01246; EC 3.2.2.20]
mug (NE851_04085): G/U mismatch-specific DNA glycosylase [K03649; EC 3.2.2.28]
NE851_03490: UdgX family uracil-DNA binding protein [K21929; EC 3.2.2.27]
NE851_16875: uracil-DNA glycosylase [K21929; EC 3.2.2.27]
NE851_26580: UdgX family uracil-DNA binding protein [K21929; EC 3.2.2.27]
NE851_08840: exodeoxyribonuclease III [K01142; EC 3.1.11.2]
xth (NE851_18955): exodeoxyribonuclease III [K01142; EC 3.1.11.2]
xth (NE851_19520): exodeoxyribonuclease III [K01142; EC 3.1.11.2]
polA (NE851_10775): DNA polymerase I [K02335; EC 2.7.7.7]
recJ (NE851_19860): single-stranded-DNA-specific exonuclease RecJ [K07462; EC 3.1.-.-]
ligA (NE851_25915): NAD-dependent DNA ligase LigA [K01972; EC 6.5.1.2]
